One subsystem of Path2Models BMID000000140992, a genome-scale metabolic model of Haliangium ochraceum (strain DSM 14365 / JCM 11303 / SMP-2): 18 reactions and 29 genes.
The model assigns no subsystems; reactions are grouped by the KEGG pathway of their KEGG reaction, so a group may be only a fragment of its pathway. Arrows are two-way because the pipeline did not curate directions.

reaction | equation | compartment | EC | gene rule | PMID
Acetyl-CoA:acetyl-CoA C-acetyltransferase | CoA + acetoacetyl-CoA(4-) ⇌ 2 acetyl-CoA(4-) | intracellular | 2.3.1.16, 2.3.1.9 | Hoch_1657 or Hoch_3781 | -
3-Oxopropanoate:NAD+ oxidoreductase (decarboxylating, CoA-acetylating) | CoA + 3-oxopropanoate + NAD(+) ⇌ NADH(2-) + CO(2) + acetyl-CoA(4-) | intracellular | 1.2.1.-, 1.2.1.18, 1.2.1.27 | Hoch_6743 or MetaCyc_GI43_6791_MONOMER | -
3-Oxopropanoate:NADP+ oxidoreductase (decarboxylating, CoA-acetylating) | CO(2) + acetyl-CoA(4-) + NADPH ⇌ CoA + 3-oxopropanoate + NADP(+) | intracellular | 1.2.1.-, 1.2.1.18 | Hoch_6743 | -
beta-alanine:2-oxoglutarate aminotransferase | 3-oxopropanoate + L-glutamate ⇌ beta-alanine zwitterion + 2-oxoglutarate | intracellular | 2.6.1.19, 2.6.1.55 | Hoch_4554 or Hoch_0564 | -
L-Alanine:3-oxopropanoate aminotransferase | 3-oxopropanoate + L-alanine zwitterion ⇌ beta-alanine zwitterion + pyruvate | intracellular | 2.6.1.18 | Hoch_0564 or Hoch_4554 | -
3-oxopropanoate:NADP+ oxidoreductase (CoA-malonylating) | H(+) + malonyl-CoA(5-) + NADPH ⇌ CoA + 3-oxopropanoate + NADP(+) | intracellular | 1.2.1.-, 1.2.1.18, 1.2.1.75 | Hoch_6743 | -
Acetyl-CoA:carbon-dioxide ligase (ADP-forming) | H(+) + malonyl-CoA(5-) + ADP + phosphate ⇌ acetyl-CoA(4-) + ATP + bicarbonate | intracellular | 6.4.1.2 | Hoch_0256 or Hoch_0257 or Hoch_3652 or Hoch_3756 | -
(S)-Methylmalonate semialdehyde:NAD+ oxidoreductase (CoA-propanoylating) | CoA + NAD(+) + (S)-methylmalonate semialdehyde ⇌ NADH(2-) + CO(2) + propionyl-CoA(4-) | intracellular | 1.2.1.27 | Hoch_6743 | -
3-Oxopropanoate:NAD+ oxidoreductase (decarboxylating, CoA-acetylating) | H(+) + NADH(2-) + (R)-methylmalonyl-CoA(5-) ⇌ CoA + NAD(+) + (S)-methylmalonate semialdehyde | intracellular | 1.2.1.18 | Hoch_6743 | -
Propionyladenylate:CoA propionyltransferase | H(+) + AMP + propionyl-CoA(4-) ⇌ CoA + propanoyl-AMP(1-) | intracellular | 6.2.1.1, 6.2.1.17 | Hoch_5539 or Hoch_6139 | -
ATP:propanoate adenylyltransferase | H(+) + ATP + propionate ⇌ diphosphate(3-) + propanoyl-AMP(1-) | intracellular | 2.8.3.1, 6.2.1.1, 6.2.1.17 | Hoch_5539 or Hoch_6139 | -
Propanoyl-CoA:(acceptor) 2,3-oxidoreductase | Electron-transferring flavoprotein + propionyl-CoA(4-) ⇌ a reduced electron-transfer flavoprotein + acryloyl-CoA(4-) | intracellular | 1.3.8.7, 1.3.99.3 | Hoch_1654 or Hoch_1659 or Hoch_3365 or Hoch_4197 or Hoch_4885 or Hoch_5486 | -
3-Hydroxypropionyl-CoA hydro-lyase | H2O + acryloyl-CoA(4-) ⇌ 3-hydroxypropanoyl-CoA(4-) | intracellular | 4.2.1.116, 4.2.1.17 | Hoch_0473 or Hoch_1658 or Hoch_1660 or Hoch_3456 | -
ATP:propanoate phosphotransferase | ATP + propionate ⇌ propanoyl phosphate + ADP | intracellular | 2.7.2.1, 2.7.2.15 | Hoch_6116 | -
1-aminocyclopropane-1-carboxylate aminohydrolase (isomerizing) | NH4(+) + 2-oxobutanoate ⇌ 1-aminocyclopropanecarboxylic acid zwitterion + H2O | intracellular | 3.5.99.7 | MetaCyc_GI43_5308_MONOMER | -
Succinate:CoA ligase (ADP-forming) | ADP + phosphate + succinyl-CoA(5-) ⇌ CoA + succinate(2-) + ATP | intracellular | 6.2.1.4, 6.2.1.5 | Hoch_5147 or Hoch_5148 | -
Succinate:CoA ligase (GDP-forming) | H(+) + CoA + succinate(2-) + GTP ⇌ GDP(2-) + phosphate + succinyl-CoA(5-) | intracellular | 6.2.1.4 | Hoch_5147 or Hoch_5148 | -
(R)-Methylmalonyl-CoA CoA-carbonylmutase | succinyl-CoA(5-) ⇌ (R)-methylmalonyl-CoA(5-) | intracellular | 5.4.99.2 | Hoch_3688 or Hoch_3774 or Hoch_5723 | -

Subsystem: Propanoate metabolism